Teichoic acid biosynthesis - Erwinia rhapontici
KEGG pathway erp00552
Organism: Erwinia rhapontici (Prokaryotes > Bacteria > Enterobacteria > Erwinia)
Projected from a reference pathway through KEGG orthologs, so not all of it need apply to this organism.
Class: Metabolism > Glycan biosynthesis and metabolism

Teichoic acids (TAs) are a class of cell surface glycopolymers found in the cell wall of Gram-positive bacteria. They are anionic polymers consisting of glycerol phosphate (GroP) or ribitol phosphate (RboP) repeat units linked by phosphodiester bonds. There are two types of teichoic acids: wall teichoic acid (WTA), which is attached to peptidoglycan by a disaccharide linkage unit, and lipoteichoic acid (LTA), which is attached to the plasma membrane by the Glc-DAG anchor. The repat units of both WTA and LTA may further be modified by glycosyl residues and/or D-alanine esters, generating structural variations.

## Reactions
di-trans,poly-cis-Undecaprenyl diphosphate => di-trans,poly-cis-Undecaprenyl phosphate. di-trans,poly-cis-Undecaprenyl diphosphate + H2O <=> di-trans,poly-cis-Undecaprenyl phosphate + Orthophosphate (R05627, EC 3.6.1.27). Catalysed by undecaprenyl-diphosphatase: bacA (LJN55_03150); undecaprenyl-diphosphatase: ybjG (LJN55_07215).
UDP-N-acetyl-D-glucosamine + di-trans,poly-cis-Undecaprenyl phosphate => N-Acetyl-alpha-D-glucosaminyl-diphospho-ditrans,octacis-undecaprenol. UDP-N-acetyl-D-glucosamine + di-trans,poly-cis-Undecaprenyl phosphate <=> N-Acetyl-alpha-D-glucosaminyl-diphospho-ditrans,octacis-undecaprenol + UMP (R12859, EC 2.7.8.33). Catalysed by UDP-GlcNAc:undecaprenyl-phosphate/decaprenyl-phosphate GlcNAc-1-phosphate transferase: wecA (LJN55_22170).
